Pentose phosphate pathway - Acinetobacter venetianus
KEGG pathway avz00030
Organism: Acinetobacter venetianus (Prokaryotes > Bacteria > other Gammaproteobacteria > Acinetobacter)
Derived from the reference map by orthology, which does not show that the pathway is active here.
Only part of this genome's gene assignments is listed here.
Class: Metabolism > Carbohydrate metabolism

[Pentose phosphate pathway, non-oxidative phase, fructose-6P => ribose-5P (module M00007, complete in this genome)]
1. D-Fructose 6-phosphate + D-Glyceraldehyde 3-phosphate <=> D-Erythrose 4-phosphate + D-Xylulose 5-phosphate (R01067, EC 2.2.1.1). Catalysed by transketolase: tkt (HWI77_07100).
2. D-Erythrose 4-phosphate + D-Fructose 6-phosphate <=> Sedoheptulose 7-phosphate + D-Glyceraldehyde 3-phosphate. Sedoheptulose 7-phosphate + D-Glyceraldehyde 3-phosphate <=> D-Erythrose 4-phosphate + D-Fructose 6-phosphate (R08575, EC 2.2.1.2). Catalysed by transaldolase: tal (HWI77_06315).
3. Sedoheptulose 7-phosphate + D-Glyceraldehyde 3-phosphate <=> D-Ribose 5-phosphate + D-Xylulose 5-phosphate (R01641, EC 2.2.1.1). Catalysed by transketolase: tkt.
4. D-Xylulose 5-phosphate <=> D-Ribulose 5-phosphate. D-Ribulose 5-phosphate <=> D-Xylulose 5-phosphate (R01529, EC 5.1.3.1). Catalysed by ribulose-phosphate 3-epimerase: rpe (HWI77_13605).
5. D-Ribulose 5-phosphate <=> D-Ribose 5-phosphate. D-Ribose 5-phosphate <=> D-Ribulose 5-phosphate (R01056, EC 5.3.1.6). Catalysed by ribose 5-phosphate isomerase A: rpiA (HWI77_08575).

[Pentose phosphate pathway (Pentose phosphate cycle) (module M00004, partly present)]
1. beta-D-Glucose 6-phosphate => D-Glucono-1,5-lactone 6-phosphate. Reaction R02736 or R10907.
2. D-Glucono-1,5-lactone 6-phosphate => 6-Phospho-D-gluconate. Reaction R02035.
3. 6-Phospho-D-gluconate => D-Ribulose 5-phosphate. Reaction R01528 or R10221.
4. D-Ribulose 5-phosphate <=> D-Xylulose 5-phosphate. Reaction R01529 (rpe), as in step 4 of module M00007.
5. From the product of step 3: D-Ribulose 5-phosphate <=> D-Ribose 5-phosphate. Reaction R01056 (rpiA), as in step 5 of module M00007.
6. D-Ribose 5-phosphate + D-Xylulose 5-phosphate <=> Sedoheptulose 7-phosphate + D-Glyceraldehyde 3-phosphate. Reaction R01641 (tkt), as in step 3 of module M00007.
7. Sedoheptulose 7-phosphate + D-Glyceraldehyde 3-phosphate <=> D-Erythrose 4-phosphate + D-Fructose 6-phosphate. Reaction R08575 (tal), as in step 2 of module M00007.
8. D-Erythrose 4-phosphate + D-Xylulose 5-phosphate <=> D-Fructose 6-phosphate + D-Glyceraldehyde 3-phosphate. Reaction R01067 (tkt), as in step 1 of module M00007.
9. D-Fructose 6-phosphate <=> alpha-D-Glucose 6-phosphate. alpha-D-Glucose 6-phosphate <=> D-Fructose 6-phosphate (R13199, EC 5.3.1.9). Catalysed by glucose-6-phosphate isomerase: pgi (HWI77_16510).
10. alpha-D-Glucose 6-phosphate <=> beta-D-Glucose 6-phosphate (R02739, EC 5.3.1.9). Catalysed by glucose-6-phosphate isomerase: pgi.

[Further reactions]
  D-Fructose 1,6-bisphosphate <=> D-Glyceraldehyde 3-phosphate. D-Fructose 1,6-bisphosphate <=> Glycerone phosphate + D-Glyceraldehyde 3-phosphate (R01068, EC 4.1.2.13). Catalysed by fructose-bisphosphate aldolase, class II: HWI77_08985.
  D-Fructose 1,6-bisphosphate => D-Fructose 6-phosphate. D-Fructose 1,6-bisphosphate + H2O <=> D-Fructose 6-phosphate + Orthophosphate (R00762, EC 3.1.3.11). Catalysed by fructose-1,6-bisphosphatase I: HWI77_05195.
  alpha-D-Glucose 6-phosphate <=> beta-D-Fructose 6-phosphate (R02740, EC 5.3.1.9). Catalysed by glucose-6-phosphate isomerase: pgi.
  D-Gluconic acid <=> 2-Keto-D-gluconic acid. D-Gluconic acid + NADP+ <=> 2-Keto-D-gluconic acid + NADPH + H+ (R01739, EC 1.1.1.215). Catalysed by glyoxylate/hydroxypyruvate/2-ketogluconate reductase: HWI77_11175.
  alpha-D-Ribose 1-phosphate <=> D-Ribose 5-phosphate (R01057, EC 5.4.2.2). Catalysed by phosphomannomutase / phosphoglucomutase: HWI77_12625.

[Modules complete in this genome]
  Pentose phosphate pathway, non-oxidative phase, fructose-6P => ribose-5P (M00007)
